A KEGG organism pathway
Organism: Centruroides sculpturatus (bark scorpion) (Eukaryotes > Animals > other Arthropods > Chelicerates)
The steps and any description are KEGG's general ones. This genome's genes are matched to them by orthology.

[Interactions and regulation (reference wiring, genes placed by orthology)]
111621286 [TRHR]/111629389 [TRHR] activates Gbeta13F group (Gbeta13F, Gbeta5, 111612620 [GNAQ], 111626254 [GNAQ], 111638111 [GNAQ]).
Gbeta13F group activates norpA group (norpA, 111632403 [PLCB], 111634106 [PLCB], 111641962 [PLCB]).
Urodilatin activates 111621680 [NPR1]/111621704 [NPR1].
111621680 [NPR1]/111621704 [NPR1] activates 3',5'-Cyclic GMP.
3',5'-Cyclic GMP activates 111625343 [PRKG1].
111637048 [GNRHR] activates Gbeta13F group and Galphas/Gbeta13F/Gbeta5.
Galphas/Gbeta13F/Gbeta5 activates Adcy2 group (Adcy2, Ac13E, 111626639 [ADCY1], 111638684 [ADCY2], 111621814 [ADCY3], 111624573 [ADCY5]).
Adcy2 group activates 3',5'-Cyclic AMP.
3',5'-Cyclic AMP activates Pka-C1 group (Pka-C1, 111620732 [PKA], 111620733 [PKA], 111623977 [PKA], 111632894 [PKA], 111637750 [PKA]).
111619768 [CRHR1]/111626245 [CRHR1]/111626744 [CRHR2] activates Gbeta13F group, Galphai group (Galphai, Galphao, Gbeta13F, Gbeta5) and Galphas/Gbeta13F/Gbeta5.
Galphai group inhibits Adcy2 group.
L-Noradrenaline/L-Adrenaline activates 111619651 [ADRA1B] and 111634253 [ADRB1]/111637364 [ADRB1].
111634253 [ADRB1]/111637364 [ADRB1] activates Galphas/Gbeta13F/Gbeta5 and Galphai group.
111619651 [ADRA1B] activates Gbeta13F group.
111613423 [HCRTR2] group (111613423 [HCRTR2], 111622057 [HCRTR2], 111622072 [HCRTR2], 111633563 [HCRTR2], 111636819 [HCRTR2], 111641970 [HCRTR2]) activates Gbeta13F group and Galphas/Gbeta13F/Gbeta5.
Dopamine activates 111616214 [DRD1]/111620492 [DRD1]/111628182 [DRD1], 111634846 [DRD2] and the complex of 111616214 [DRD1]/111620492 [DRD1]/111628182 [DRD1] + 111634846 [DRD2].
111634846 [DRD2] activates Galphai group.
111616214 [DRD1]/111620492 [DRD1]/111628182 [DRD1] activates Galphas/Gbeta13F/Gbeta5.
111616214 [DRD1]/111620492 [DRD1]/111628182 [DRD1] activates Gbeta13F group.
111616214 [DRD1]/111620492 [DRD1]/111628182 [DRD1] binds 111634846 [DRD2].
Galphai group activates Nos/111620451 [NOS1].
111613901 [AVPR1A]/111638858 [AVPR1A] activates Galphas/Gbeta13F/Gbeta5.
111624064 [INS] group (111624064 [INS], 111634212 [INS], 111637650 [INS], 111637652 [INS], 111637654 [INS]) activates 111612394 [INSR]/111613697 [INSR].
111612394 [INSR]/111613697 [INSR] activates 111622797 [IRS1].
111622797 [IRS1] activates Pi3K92E group (Pi3K92E, 111639926 [PIK3CA_B_D], 111623544 [PIK3R1_2_3], 111627700 [PIK3R1_2_3]).
111634507 [TSHR] activates Galphas/Gbeta13F/Gbeta5 and Gbeta13F group.
111630018 [JAK2] activates Stat92E.
111613724 [CALCR]/111621382 [CALCR]/111636095 [CALCR] activates Galphas/Gbeta13F/Gbeta5.
3',5'-Cyclic AMP activates 111621959 [RAPGEF4].
111618884 [CCKAR] group (111618884 [CCKAR], 111620003 [CCKAR], 111622488 [CCKAR], 111622656 [CCKAR], 111623679 [CCKAR], 111624196 [CCKAR], 111628496 [CCKAR], 111628504 [CCKAR], 111630427 [CCKAR], 111635193 [CCKAR]) activates Gbeta13F group and cta group (cta, Gbeta13F, Gbeta5, 111627514 [GNA12]).
cta group activates 111622135 [RHOA]/111623706 [RHOA].
Calcitonin gene-related peptide 1/Calcitonin gene-related peptide 2 activates 111613724 [CALCR]/111621382 [CALCR]/111636095 [CALCR].
111613724 [CALCR]/111621382 [CALCR]/111636095 [CALCR] activates Galphai group and Gbeta13F group.
Mad activates Med.
111627124 [SRC]/111640550 [SRC] activates Pi3K92E group.
111619439 [PTH1R]/111642473 [PTH1R] activates Gbeta13F group and Galphas/Gbeta13F/Gbeta5.
111621327 [ADIPOR]/111641928 [ADIPOR] activates 111619708 [APPL1].
111619708 [APPL1] activates Lkb1.

[Genes]
111621286: uncharacterized protein LOC111621286 [K04282]
111629389: thyrotropin-releasing hormone receptor-like [K04282]
111612620: guanine nucleotide-binding protein G(q) subunit alpha-like isoform X1 [K04634]
111626254: guanine nucleotide-binding protein G(q) subunit alpha isoform X1 [K04634]
111638111: guanine nucleotide-binding protein G(q) subunit alpha-like [K04634]
Gbeta13F (111614076): guanine nucleotide-binding protein G(I)/G(S)/G(T) subunit beta-1 [K04536]
Gbeta5 (111628387): guanine nucleotide-binding protein subunit beta-5-like [K04539]
norpA (111617629): 1-phosphatidylinositol 4,5-bisphosphate phosphodiesterase-like isoform X1 [K05858; EC 3.1.4.11]
111632403: 1-phosphatidylinositol 4,5-bisphosphate phosphodiesterase classes I and II-like [K05858; EC 3.1.4.11]
111634106: 1-phosphatidylinositol 4,5-bisphosphate phosphodiesterase-like [K05858; EC 3.1.4.11]
111641962: 1-phosphatidylinositol 4,5-bisphosphate phosphodiesterase classes I and II-like isoform X1 [K05858; EC 3.1.4.11]
Galphas (111620663): guanine nucleotide-binding protein G(s) subunit alpha-like isoform X1 [K04632]
111626639: Ca(2+)/calmodulin-responsive adenylate cyclase-like isoform X1 [K08041; EC 4.6.1.1]
Adcy2 (111623407): adenylate cyclase type 2-like [K08042; EC 4.6.1.1]
111638684: adenylate cyclase type 2-like [K08042; EC 4.6.1.1]
111621814: LOW QUALITY PROTEIN: adenylate cyclase type 3-like [K08043; EC 4.6.1.1]
111624573: adenylate cyclase type 5-like [K08045; EC 4.6.1.1]
Ac13E (111635808): adenylate cyclase type 9-like [K08049; EC 4.6.1.1]
111620732: cAMP-dependent protein kinase catalytic subunit beta-like [K04345; EC 2.7.11.11]
111620733: cAMP-dependent protein kinase catalytic subunit gamma-like isoform X1 [K04345; EC 2.7.11.11]
111623977: serine/threonine-protein kinase Genghis Khan-like [K04345; EC 2.7.11.11]
Pka-C1 (111629525): cAMP-dependent protein kinase catalytic subunit [K04345; EC 2.7.11.11]
111632894: cAMP-dependent protein kinase catalytic subunit beta-like isoform X1 [K04345; EC 2.7.11.11]
111637750: serine/threonine-protein kinase Aurora-3-like [K04345; EC 2.7.11.11]
Galphai (111612958): guanine nucleotide-binding protein G(i) subunit alpha-like isoform X1 [K04630]
Galphao (111620667): guanine nucleotide-binding protein G(o) subunit alpha isoform X1 [K04534]
111637048: uncharacterized protein LOC111637048 [K04280]
111619768: diuretic hormone receptor-like [K04578]
111626245: diuretic hormone receptor-like [K04578]
111626744: corticotropin-releasing factor receptor 2-like [K04579]
111613423: orexin receptor type 2-like [K04239]
111622057: orexin receptor type 2-like [K04239]
111622072: LOW QUALITY PROTEIN: orexin receptor type 2-like [K04239]
111633563: QRFP-like peptide receptor [K04239]
111636819: orexin receptor type 1-like isoform X1 [K04239]
111641970: orexin receptor type 1-like [K04239]
111613901: vasopressin V1a receptor-like [K04226]
111638858: vasopressin V1a receptor-like [K04226]
111634507: lutropin-choriogonadotropic hormone receptor-like [K04249]
111630018: tyrosine-protein kinase JAK2-like [K04447; EC 2.7.10.2]
Stat92E (111623415): signal transducer and activator of transcription 5B-like [K11224]
111621959: rap guanine nucleotide exchange factor 4-like [K04351]
111635779: monocarboxylate transporter 10-like [K08187]
111635785: monocarboxylate transporter 10-like [K08187]
111627124: tyrosine-protein kinase Fyn-like [K05704; EC 2.7.10.2]
111640550: tyrosine-protein kinase Fyn-like [K05704; EC 2.7.10.2]
111613724: calcitonin receptor-like isoform X1 [K04576]
111621382: calcitonin gene-related peptide type 1 receptor-like [K04576]
111636095: calcitonin gene-related peptide type 1 receptor-like [K04576]
111619439: parathyroid hormone/parathyroid hormone-related peptide receptor-like [K04585]
111642473: parathyroid hormone/parathyroid hormone-related peptide receptor-like [K04585]
111621680: atrial natriuretic peptide receptor 1-like isoform X1 [K12323; EC 4.6.1.2]
111621704: atrial natriuretic peptide receptor 1-like [K12323; EC 4.6.1.2]
111625343: cGMP-dependent protein kinase 1-like [K07376; EC 2.7.11.12]
111619651: alpha-1A adrenergic receptor-like [K04136]
111634253: beta-2 adrenergic receptor-like [K04141]
111637364: tyramine/octopamine receptor-like [K04141]
111616214: dopamine receptor 1-like [K04144]
111620492: dopamine receptor 1-like isoform X1 [K04144]
111628182: dopamine receptor 1-like [K04144]
111634846: dopamine D2-like receptor [K04145]
Nos (111620432): nitric oxide synthase-like protein isoform X1 [K13240; EC 1.14.13.39]
111620451: uncharacterized protein LOC111620451 [K13240; EC 1.14.13.39]
111635943: hephaestin-like protein 1 [K14735; EC 1.16.3.1]
111622797: insulin receptor substrate 1-like [K16172]
Pi3K92E (111629891): phosphatidylinositol 4,5-bisphosphate 3-kinase catalytic subunit delta isoform-like isoform X1 [K00922; EC 2.7.1.153]
111639926: phosphatidylinositol 4,5-bisphosphate 3-kinase catalytic subunit alpha isoform-like [K00922; EC 2.7.1.153]
111623544: phosphatidylinositol 3-kinase regulatory subunit alpha-like isoform X1 [K02649]
111627700: phosphatidylinositol 3-kinase regulatory subunit alpha-like [K02649]
111624064: bombyxin A-2 homolog [K04526]
111634212: insulin-like [K04526]
111637650: probable insulin-like peptide 5 [K04526]
111637652: probable insulin-like peptide 5 [K04526]
111637654: insulin-like [K04526]
111612394: insulin-like peptide receptor [K04527; EC 2.7.10.1]
111613697: insulin-like peptide receptor isoform X1 [K04527; EC 2.7.10.1]
cta (111616767): guanine nucleotide-binding protein subunit alpha homolog [K04346]
111627514: guanine nucleotide-binding protein subunit alpha-13-like isoform X1 [K04346]
111622135: ras-like GTP-binding protein Rho1 isoform X1 [K04513]
111623706: ras-like GTP-binding protein Rho1 isoform X1 [K04513]
111618884: trissin receptor-like [K04194]
111619325: gastrin/cholecystokinin type
111619335: gastrin/cholecystokinin type
111620003: allatostatin-A receptor-like [K04194]
111622488: cholecystokinin receptor type A-like [K04194]
111622656: cholecystokinin receptor-like [K04194]
111623679: allatostatin-A receptor-like [K04194]
111624196: cholecystokinin receptor type A-like [K04194]
111628496: cholecystokinin receptor-like [K04194]
111628504: cholecystokinin receptor-like [K04194]
111630427: allatostatin-A receptor-like [K04194]
111635193: cholecystokinin receptor-like isoform X1 [K04194]
sax (111628023): activin receptor type-1-like isoform X1 [K04675; EC 2.7.11.30]
111631396: bone morphogenetic protein receptor type-1B-like isoform X1 [K13578; EC 2.7.11.30]
Mad (111630631): protein mothers against dpp-like isoform X1 [K04676]
Med (111630983): mothers against decapentaplegic homolog 4-like [K04501]
111621327: adiponectin receptor protein-like [K07297]
111641928: adiponectin receptor protein-like [K07297]
111619708: DCC-interacting protein 13-alpha-like isoform X1 [K08733]
Lkb1 (111633404): serine/threonine-protein kinase STK11-like [K07298; EC 2.7.11.1]

This pathway is Hormone signaling - Centruroides sculpturatus (bark scorpion).
KEGG pathway cscu04081
Class: Environmental Information Processing > Signaling molecules and interaction
